Organism: Ktedonosporobacter rubrisoli SCAWS-G2, genome GCF_004208415.1 (Chloroflexota); 1 of 7 orthologous groups of one pathway present.

- NqrB, Na+-transporting NADH:ubiquinone oxidoreductase, subunit NqrB (COG1805; EC 7.2.1.1): EPA93_RS07740 (WP_129886502.1, 506 aa)
Not found in this genome: NqrA (COG1726), NqrC (COG2869), NqrD (COG1347), NqrE (COG2209), NqrF (COG2871), NqrM (COG2991)

Pathway or system: Na+-translocating NADH dehydrogenase.
